Organism: Agrilus planipennis. Proteins placed by automatic annotation (unreviewed entries).

Sub-pathway: (S)-3-hydroxy-3-methylglutaryl-CoA from 3-isovaleryl-CoA
Step 1 of 3: isovaleryl-CoA dehydrogenase (EC 1.3.8.4); short-chain acyl-CoA dehydrogenase (EC 1.3.8.1). Genes: LOC108744405 (A0A1W4XI39)
  3-methylbutanoyl-CoA + oxidized [electron-transfer flavoprotein] + H(+) = 3-methylbut-2-enoyl-CoA + reduced [electron-transfer flavoprotein] [RHEA:12276]
  pentanoyl-CoA + oxidized [electron-transfer flavoprotein] + H(+) = (2E)-pentenoyl-CoA + reduced [electron-transfer flavoprotein] [RHEA:43456]
  butanoyl-CoA + oxidized [electron-transfer flavoprotein] + H(+) = (2E)-butenoyl-CoA + reduced [electron-transfer flavoprotein] [RHEA:24004]
  hexanoyl-CoA + oxidized [electron-transfer flavoprotein] + H(+) = (2E)-hexenoyl-CoA + reduced [electron-transfer flavoprotein] [RHEA:43464]
Step 2 of 3: methylcrotonoyl-CoA carboxylase (EC 6.4.1.4). Genes: LOC108742277 (A0A1W4XA66)
  3-methylbut-2-enoyl-CoA + hydrogencarbonate + ATP = 3-methyl-(2E)-glutaconyl-CoA + ADP + phosphate + H(+) [RHEA:13589]

Pathway: L-leucine degradation (amino-acid degradation) in Agrilus planipennis.
